# Predicted complex ABCB9-ABCD4-ATP8A1-KCNT2 and others
Organism: Homo sapiens
Complex Portal accession: CPX-18864

Components:
- SLC17A2 (Sodium-dependent phosphate transport protein 3, UniProt O00624)
- ABCD4 (Lysosomal cobalamin transporter ABCD4, UniProt O14678)
- KCNT2 (Potassium channel subfamily T member 2, UniProt Q6UVM3)
- ABCB9 (ABC-type oligopeptide transporter ABCB9, UniProt Q9NP78)
- UBQLN2 (Ubiquilin-2, UniProt Q9UHD9)
- ATP8A1 (Phospholipid-transporting ATPase IA, UniProt Q9Y2Q0)

hu.MAP: huMAP3_07269.1
Evidence: machine learning method evidence used in automatic assertion (ECO:0008004)